# Benzoate degradation - Thermomonas aquatica
KEGG pathway thes00362
Organism: Thermomonas aquatica (Prokaryotes > Bacteria > other Gammaproteobacteria > Thermomonas)
The steps and any description are KEGG's general ones. This genome's genes are matched to them by orthology.
Class: Metabolism > Xenobiotics biodegradation and metabolism

Reactions
- 2-Hydroxymuconate semialdehyde => 2-Hydroxymuconate. 2-Hydroxymuconate semialdehyde + NAD+ + H2O <=> 2-Hydroxymuconate + NADH + H+ (R02762, EC 1.2.1.85). Catalysed by aminomuconate-semialdehyde/2-hydroxymuconate-6-semialdehyde dehydrogenase: FHQ07_01245.
- 3-Oxoadipyl-CoA => Succinyl-CoA + Acetyl-CoA. Succinyl-CoA + Acetyl-CoA <=> CoA + 3-Oxoadipyl-CoA (R00829, EC 2.3.1.16). Catalysed by acetyl-CoA acyltransferase: FHQ07_00640.
- 3-Hydroxypimeloyl-CoA => 3-Oxopimeloyl-CoA. 3-Hydroxypimeloyl-CoA + NAD+ <=> 3-Oxopimeloyl-CoA + NADH + H+ (R05305, EC 1.1.1.35). Catalysed by 3-hydroxyacyl-CoA dehydrogenase / enoyl-CoA hydratase / 3-hydroxybutyryl-CoA epimerase: FHQ07_03080; 3-hydroxyacyl-CoA dehydrogenase: FHQ07_00645.
- 3-Oxopimeloyl-CoA => Glutaryl-CoA. 3-Oxopimeloyl-CoA + CoA <=> Glutaryl-CoA + Acetyl-CoA (R05586, EC 2.3.1.16). Catalysed by acetyl-CoA acyltransferase: FHQ07_00640.
- Glutaryl-CoA => Crotonoyl-CoA. Glutaryl-CoA + Electron-transferring flavoprotein <=> Crotonoyl-CoA + Reduced electron-transferring flavoprotein + CO2 (R02488, EC 1.3.8.6). Catalysed by glutaryl-CoA dehydrogenase: FHQ07_00025.
- Crotonoyl-CoA => (S)-3-Hydroxybutanoyl-CoA. (S)-3-Hydroxybutanoyl-CoA <=> Crotonoyl-CoA + H2O (R03026, EC 4.2.1.17). Catalysed by 3-hydroxyacyl-CoA dehydrogenase / enoyl-CoA hydratase / 3-hydroxybutyryl-CoA epimerase: FHQ07_03080.
- Acetoacetyl-CoA => Acetyl-CoA. 2 Acetyl-CoA <=> CoA + Acetoacetyl-CoA (R00238, EC 2.3.1.16, 2.3.1.9). Catalysed by acetyl-CoA C-acetyltransferase: FHQ07_02280, FHQ07_08040; acetyl-CoA acyltransferase: FHQ07_00640.
